Clusters of the STRING functional association network
Organism: Cavia porcellus

Cytoskeleton-nuclear membrane anchor activity: SUN1, SUN2, SYNE2, ENSCPOP00000026932, Syne1, Lmnb2, LOC106027361
CKK domain, and Initiation of primordial ovarian follicle growth: WDR47, CAMSAP2, CAMSAP3, GAS2, CAMSAP1
Mixed, incl. Leucine rich adaptor protein 1, and Innexin: CDH20, EMILIN3, PANX3, C1qtnf3, LURAP1L
Mixed, incl. Spondin-like TSP1 domain, and Alveolar lamellar body: THSD7A, THSD7B, SFTPD, PLA2R1, TPPP3, PTPRK, C6orf58, SLC28A3, ASTN2, KIAA0408, SCARA5, NKX2-1, SFTPC, SFTPA1, Sfta2, ENSCPOP00000029603, SFTPB
Mixed, incl. Saposin, and Regulation of liquid surface tension: SFTPD, NKX2-1, SFTPC, SFTPA1, SFTPB
Mixed, incl. Domain of unknown function DUF4482, and Gamma-catenin binding: PTPRK, C6orf58, KIAA0408, SCARA5, ENSCPOP00000029603
ADAM Cysteine-Rich Domain, and Superoxide anion generation: NCF1, NOX3, ADAM15, ADAM7, SH3RF3, SPAM1, NCF4, CYBB, LGI4, ADAM12, PRDM6, DUOXA2, LOC100379227, PRDM12, DUOX2, DUOX1, ADAM19, SH3D19, NCF2, ADAM5, LOC100728591, ADAM8, PRDM14, CYBA, SH3YL1, ADAM2, LOC100379221, ADAM33, KEL, NOXO1, H0WCB2_CAVPO, ADAM28, XKRX, ADAM22, CBFA2T2, NOX1, ADAM23, LGI2, Duoxa1, SH3PXD2A, LOC100735607, NOX4, SH3PXD2B, PRDM11, ADAM11, ADAMTSL5, LGI1, XK
NADPH oxidase complex, and Dual oxidase maturation factor: NCF1, NOX3, SH3RF3, NCF4, CYBB, DUOXA2, PRDM12, DUOX2, DUOX1, SH3D19, NCF2, CYBA, SH3YL1, KEL, NOXO1, H0WCB2_CAVPO, XKRX, NOX1, Duoxa1, NOX4, PRDM11, XK
NADPH oxidase complex, and Dual oxidase maturation factor: NCF1, NOX3, SH3RF3, NCF4, CYBB, DUOXA2, PRDM12, DUOX2, DUOX1, NCF2, CYBA, NOXO1, H0WCB2_CAVPO, XKRX, NOX1, Duoxa1, NOX4
NADPH oxidase complex: NCF1, NOX3, NCF4, CYBB, NCF2, CYBA, NOXO1, H0WCB2_CAVPO, NOX1, NOX4
Cross-presentation of particulate exogenous antigens (phagosomes): NCF1, NCF4, CYBB, NCF2, CYBA
Reprolysin domain, adamalysin-type, and Leucine-rich glioma-inactivated , EPTP repeat: ADAM15, ADAM7, SPAM1, LGI4, ADAM12, LOC100379227, ADAM19, ADAM5, ADAM8, ADAM2, LOC100379221, ADAM28, ADAM22, ADAM23, LGI2, SH3PXD2A, LOC100735607, SH3PXD2B, ADAM11, LGI1
Reprolysin domain, adamalysin-type, and Leucine-rich glioma-inactivated , EPTP repeat: ADAM15, ADAM7, LGI4, ADAM12, ADAM19, ADAM8, ADAM28, ADAM22, ADAM23, LGI2, SH3PXD2A, SH3PXD2B, ADAM11, LGI1
LGI-ADAM interactions: ADAM22, ADAM23, LGI2, ADAM11, LGI1
Invadopodia formation: ADAM15, ADAM12, ADAM19, ADAM8, SH3PXD2A, SH3PXD2B
Volume-sensitive anion channel activity, and Gamma-carboxylation of protein precursors: LRRC8E, LRRC8A, KCP, LRRC8B, LRRC8D, ZNF467, LRRIQ4, TTYH2, H0W682_CAVPO, LRRC8C, Ttyh3
Interaction With Cumulus Cells And The Zona Pellucida: SPAM1, LOC100379227, ADAM5, ADAM2, LOC100735607
Mixed, incl. Dystrophin-associated glycoprotein complex, and Cavin family: DRP2, UTRN, SORBS3, SGCZ, SORBS1, SGCD, NOS3, H0V3U5_CAVPO, SNTA1, SNTB1, NOS1AP, DMD, SNTG1, NOSIP, SGCG, FLOT2, SRC, RASD1, FLOT1, SGCA, SGCB, NOS1, DAG1, Cav2, CAV1, CAVIN1, CAVIN3, C1orf226, SSPN, CAV3, CAVIN2, SNTB2, SGCE
Dystrophin-associated glycoprotein complex, and NOSIP mediated eNOS trafficking: DRP2, UTRN, SGCZ, SGCD, NOS3, H0V3U5_CAVPO, SNTA1, SNTB1, NOS1AP, DMD, SNTG1, NOSIP, SGCG, RASD1, SGCA, SGCB, NOS1, DAG1, C1orf226, SSPN, SNTB2, SGCE
Dystrophin-associated glycoprotein complex: DRP2, UTRN, SGCZ, SGCD, H0V3U5_CAVPO, SNTA1, SNTB1, DMD, SNTG1, SGCG, SGCA, SGCB, DAG1, SSPN, SNTB2, SGCE
Dystroglycan complex, and Dystrophin/utrophin: UTRN, SGCD, SNTA1, DMD, SGCG, SGCA, DAG1, SSPN
LRRC8, pannexin-like TM region: LRRC8E, LRRC8A, LRRC8B, LRRC8D, LRRC8C
Syntrophin, and EF hand: DRP2, H0V3U5_CAVPO, SNTB1, SNTG1, SNTB2
Mixed, incl. NOSIP mediated eNOS trafficking, and Nitric-oxide synthase, eukaryote: NOS3, NOS1AP, NOSIP, RASD1, NOS1, C1orf226
Plasma membrane raft assembly, and Cavin family: SORBS3, SORBS1, FLOT2, SRC, FLOT1, Cav2, CAV1, CAVIN1, CAVIN3, CAV3, CAVIN2
Caveolin, and Cavin family: SRC, Cav2, CAV1, CAVIN1, CAV3
Mixed, incl. PEST proteolytic signal-containing nuclear protein, and UHRF1/2-like: UHRF2, PCNP, OSTN, DNPH1, ZNF131, ENSCPOP00000030002
Mixed, incl. SCAMP family, and Integral membrane protein 2: Dgcr6l, TANGO2, ESS2, SCAMP5, GNB1L, SCAMP4, SCAMP3, DLEU7, JAGN1, DGCR2, ITM2B, C22orf39, SCCPDH
Mixed, incl. Integral membrane protein 2, and Granulocyte colony-stimulating factor signaling pathway: GNB1L, SCAMP4, DLEU7, JAGN1, ITM2B
Mixed, incl. Von Willebrand factor (vWF) type C domain, and Catalytic step 2 spliceosome: Dgcr6l, TANGO2, ESS2, DGCR2, C22orf39
Mixed, incl. Peptidase M60-like family, and Regulation of non-membrane spanning protein tyrosine kinase activity: DCLK3, LOC100725052, ARHGEF5, DUSP22, TCAF1, GPRIN2, ZBTB9
Potassium channel activity: KCNQ5, KCNN2, KCNN4, KCNH6, KCND3, KCNH5, KCNAB3, KCNAB2, KCNH1, KCNA1, AKAP9, KCNAB1, DPP10, KCNQ4, NTM, KCNQ3, KCNH3, KCNC1, KCND2, KCNG3, Kcnmb2, Kcnj13, KCNIP1, KCNIP3, KCNN3, KCNQ1, Kcnj12, KCNJ14, KCNJ4, KCNH2, KCNMB3, KCNT1, KCNF1, KCNN1, KCNK5, KCNA5, KCNU1, KCNH4, FKBP9, KCNH7, KCNIP2, KCNMB1, KCNE2, KCNA6, KCNE3, KCNG1, KCNK16, KCNE1, KCNH8, KCNQ2, KCNMA1, KCNA4, AKR7L, KCNIP4, KCNA2, OPCML, KCNE4, Kcnj2, DPP6, KCND1
Potassium channel activity: KCNQ5, KCNN2, KCNN4, KCNH6, KCND3, KCNH5, KCNAB3, KCNAB2, KCNH1, KCNA1, AKAP9, KCNAB1, DPP10, KCNQ4, KCNQ3, KCNC1, KCND2, KCNG3, Kcnmb2, Kcnj13, KCNIP1, KCNIP3, KCNN3, KCNQ1, Kcnj12, KCNJ14, KCNJ4, KCNH2, KCNMB3, KCNT1, KCNF1, KCNN1, KCNK5, KCNA5, KCNU1, KCNH7, KCNIP2, KCNMB1, KCNE2, KCNA6, KCNE3, KCNK16, KCNE1, KCNQ2, KCNMA1, KCNA4, AKR7L, KCNIP4, KCNA2, KCNE4, Kcnj2, DPP6, KCND1
Voltage gated Potassium channels, and Phase 3 - rapid repolarisation: KCNQ5, KCNH6, KCND3, KCNH5, KCNAB3, KCNAB2, KCNH1, KCNA1, AKAP9, KCNAB1, DPP10, KCNQ4, KCNQ3, KCNC1, KCND2, KCNG3, Kcnj13, KCNIP1, KCNIP3, KCNQ1, Kcnj12, KCNJ14, KCNJ4, KCNH2, KCNF1, KCNK5, KCNA5, KCNH7, KCNIP2, KCNE2, KCNA6, KCNE3, KCNK16, KCNE1, KCNQ2, KCNA4, AKR7L, KCNIP4, KCNA2, KCNE4, Kcnj2, DPP6, KCND1
Voltage gated Potassium channels, and Phase 1 - inactivation of fast Na+ channels: KCND3, KCNH5, KCNAB3, KCNAB2, KCNH1, KCNA1, KCNAB1, DPP10, KCNC1, KCND2, KCNG3, KCNIP1, KCNIP3, KCNF1, KCNA5, KCNIP2, KCNA6, KCNA4, AKR7L, KCNIP4, KCNA2, DPP6, KCND1
Potassium channel, voltage dependent, Kv1, and Potassium channel, voltage-dependent, beta subunit, KCNAB: KCNH5, KCNAB3, KCNAB2, KCNH1, KCNA1, KCNAB1, KCNG3, KCNF1, KCNA5, KCNA6, KCNA4, AKR7L, KCNA2
Juxtaparanode region of axon, and Potassium channel, voltage dependent, Kv1: KCNAB2, KCNA1, KCNAB1, KCNA6, KCNA4, KCNA2
A-type (transient outward) potassium channel activity, and Dipeptidylpeptidase IV, N-terminal domain: KCND3, KCND2, KCNIP1, KCNIP2, DPP6, KCND1
Membrane repolarization during action potential, and KCNQ voltage-gated potassium channel: KCNQ5, KCNH6, AKAP9, KCNQ4, KCNQ3, Kcnj13, KCNQ1, Kcnj12, KCNJ14, KCNJ4, KCNH2, KCNK5, KCNH7, KCNE2, KCNE3, KCNK16, KCNE1, KCNQ2, KCNE4, Kcnj2
KCNQ voltage-gated potassium channel, and Classical Kir channels: KCNQ5, KCNQ4, KCNQ3, Kcnj13, KCNQ1, Kcnj12, KCNJ14, KCNJ4, KCNK5, KCNE3, KCNK16, KCNQ2, Kcnj2
